Organism: Deinococcus humi. Proteins placed by automatic annotation (unreviewed entries).

Member: UDP-glucose--hexose-1-phosphate uridylyltransferase (EC 2.7.7.12). Genes: HNQ08_003895 (A0A7W8JWY9)
  alpha-D-galactose 1-phosphate + UDP-alpha-D-glucose = alpha-D-glucose 1-phosphate + UDP-alpha-D-galactose [RHEA:13989]
Member: UDP-glucose 4-epimerase (EC 5.1.3.2). Genes: HNQ08_001268 (A0A7W8JSX8)
  UDP-alpha-D-glucose = UDP-alpha-D-galactose [RHEA:22168]

Pathway: galactose metabolism (carbohydrate metabolism) in Deinococcus humi.
